Organism: Luteimonas yindakuii. Proteins placed by automatic annotation (unreviewed entries).

Sub-pathway: glycolate from 2-phosphoglycolate
Step 1 of 1: phosphoglycolate phosphatase (EC 3.1.3.18). Genes: E4582_09050 (A0A4Z1R5G6)
  2-phosphoglycolate + H2O = glycolate + phosphate [RHEA:14369]

Pathway: glycolate biosynthesis (organic acid metabolism) in Luteimonas yindakuii.
